One subsystem of AGORA2 Desulfovibrio desulfuricans subsp aestuarii DSM 17919 ATCC 29578, a genome-scale metabolic model of Desulfovibrio desulfuricans subsp aestuarii DSM 17919 ATCC 29578, version 2.01: 9 reactions and 11 genes.

1. L-alanine dehydrogenase, EC 1.4.1.1
   L-alanine + H2O + NAD+ => H+ + NADH + Ammonium + Pyruvate  (cytosol)
   Genes: 1121444.3.1735.peg or 1121444.3.2057.peg

2. Alanine Racemase, EC 5.1.1.1
   L-alanine <=> D-alanine  (cytosol)
   Genes: 1121444.3.1743.peg

3. D-alanine--D-alanine ligase (EC 6.3.2.4)
   2 D-alanine + ATP => ADP + D-Alanyl-D-alanine + H+ + phosphate  (cytosol)

4. Argininosuccinate Synthase, EC 6.3.4.5
   L-aspartate + ATP + L-citrulline => AMP + N(omega)-(L-Arginino)succinate + H+ + Diphosphate  (cytosol)
   Genes: 1121444.3.3152_23.peg

5. Argininosuccinate Lyase, EC 4.3.2.1
   N(omega)-(L-Arginino)succinate <=> L-arginine + Fumarate  (cytosol)
   Genes: 1121444.3.1647_25.peg or 1121444.3.3151_26.peg

6. Aspartate-semialdehyde dehydrogenase (EC 1.2.1.11)
   4-Phospho-L-aspartate + H+ + NADPH => L-Aspartate 4-semialdehyde + NADP+ + phosphate  (cytosol)

7. Asparagine Synthase (Glutamine-Hydrolysing), EC 6.3.5.4
   L-aspartate + ATP + L-glutamine + H2O => AMP + L-asparagine + L-glutamate + H+ + Diphosphate  (cytosol)

8. Aspartate Transaminase, EC 2.6.1.1
   2-Oxoglutarate + L-aspartate <=> L-glutamate + Oxaloacetate  (cytosol)
   Genes: 1121444.3.1052.peg or 1121444.3.1286.peg or 1121444.3.270.peg or 1121444.3.549.peg

9. L-aspartase, EC 4.3.1.1
   L-aspartate => Fumarate + Ammonium  (cytosol)
   Genes: F461_RS0106610

Subsystem: Alanine and aspartate metabolism